A KEGG organism pathway
Organism: Borrelia venezuelensis (Prokaryotes > Bacteria > Spirochaetota > Borrelia)
The steps and any description are KEGG's general ones. This genome's genes are matched to them by orthology.

## Genes
bvRMA01_000421: 16S ribosomal RNA [K01977]
bvRMA01_000412: 23S ribosomal RNA [K01980]
rrf (bvRMA01_000411): 5S ribosomal RNA [K01985]
bvRMA01_000125: 30S ribosomal protein S1 [K02945]
rpsB (bvRMA01_000120): 30S ribosomal protein S2 [K02967]
rpsC (bvRMA01_000485): 30S ribosomal protein S3 [K02982]
rpsD (bvRMA01_000617): 30S ribosomal protein S4 [K02986]
rpsE (bvRMA01_000496): 30S ribosomal protein S5 [K02988]
bvRMA01_000112: 30S ribosomal protein S6 [K02990]
rpsG (bvRMA01_000376): 30S ribosomal protein S7 [K02992]
rpsH (bvRMA01_000493): 30S ribosomal protein S8 [K02994]
rpsI (bvRMA01_000332): 30S ribosomal protein S9 [K02996]
rpsJ (bvRMA01_000478): 30S ribosomal protein S10 [K02946]
rpsK (bvRMA01_000502): 30S ribosomal protein S11 [K02948]
bvRMA01_000377: 30S ribosomal protein S12 [K02950]
rpsM (bvRMA01_000501): 30S ribosomal protein S13 [K02952]
bvRMA01_000492: type Z 30S ribosomal protein S14 [K02954]
rpsO (bvRMA01_000817): 30S ribosomal protein S15 [K02956]
rpsP (bvRMA01_000699): 30S ribosomal protein S16 [K02959]
rpsQ (bvRMA01_000488): 30S ribosomal protein S17 [K02961]
rpsR (bvRMA01_000110): 30S ribosomal protein S18 [K02963]
rpsS (bvRMA01_000483): 30S ribosomal protein S19 [K02965]
bvRMA01_000227: 30S ribosomal protein S20 [K02968]
bvRMA01_000254: 30S ribosomal protein S21 [K02970]
bvRMA01_000382: 50S ribosomal protein L1 [K02863]
rplB (bvRMA01_000482): 50S ribosomal protein L2 [K02886]
rplC (bvRMA01_000479): 50S ribosomal protein L3 [K02906]
rplD (bvRMA01_000480): 50S ribosomal protein L4 [K02926]
rplE (bvRMA01_000491): 50S ribosomal protein L5 [K02931]
rplF (bvRMA01_000494): 50S ribosomal protein L6 [K02933]
bvRMA01_000109: 50S ribosomal protein L9 [K02939]
bvRMA01_000381: 50S ribosomal protein L10 [K02864]
rplK (bvRMA01_000383): 50S ribosomal protein L11 [K02867]
rplL (bvRMA01_000380): 50S ribosomal protein L7/L12 [K02935]
rplM (bvRMA01_000333): 50S ribosomal protein L13 [K02871]
rplN (bvRMA01_000489): 50S ribosomal protein L14 [K02874]
rplO (bvRMA01_000498): 50S ribosomal protein L15 [K02876]
rplP (bvRMA01_000486): 50S ribosomal protein L16 [K02878]
rplQ (bvRMA01_000504): 50S ribosomal protein L17 [K02879]
bvRMA01_000495: 50S ribosomal protein L18 [K02881]
rplS (bvRMA01_000703): 50S ribosomal protein L19 [K02884]
rplT (bvRMA01_000181): 50S ribosomal protein L20 [K02887]
rplU (bvRMA01_000788): 50S ribosomal protein L21 [K02888]
rplV (bvRMA01_000484): 50S ribosomal protein L22 [K02890]
rplW (bvRMA01_000481): 50S ribosomal protein L23 [K02892]
bvRMA01_000490: 50S ribosomal protein L24 [K02895]
bvRMA01_000797: 50S ribosomal protein L25/general stress protein Ctc [K02897]
rpmA (bvRMA01_000790): 50S ribosomal protein L27 [K02899]
bvRMA01_000344: 50S ribosomal protein L28 [K02902]
bvRMA01_000487: 50S ribosomal protein L29 [K02904]
rpmD (bvRMA01_000497): 50S ribosomal protein L30 [K02907]
bvRMA01_000223: type
rpmF (bvRMA01_000708): 50S ribosomal protein L32 [K02911]
rpmG (bvRMA01_000387): 50S ribosomal protein L33 [K02913]
rpmH (bvRMA01_000436): 50S ribosomal protein L34 [K02914]
rpmI (bvRMA01_000182): 50S ribosomal protein L35 [K02916]
rpmJ (bvRMA01_000500): 50S ribosomal protein L36 [K02919]

Name of this pathway: Ribosome - Borrelia venezuelensis
KEGG pathway bvw03010
Class: Genetic Information Processing > Translation
